Multi-process regulation > phosphatidylinositol and inositol phosphate system > biosynthesis > myo-inositol-1-phosphate synthase (MIPS)
Oryza sativa ssp. japonica, MapMan bin assignment (PLAZA 5.0)

Identifier: 27.5.1.3
Parent bin: Multi-process regulation > phosphatidylinositol and inositol phosphate system > biosynthesis

Genes assigned to this bin (2):
- LOC4331917 (inositol-3-phosphate synthase 1-like)
- LOC4348467 (inositol-3-phosphate synthase 1-like)
